Naphthalene degradation - Roseomonas sp. FDAARGOS_362
KEGG pathway ros00626
Organism: Roseomonas sp. FDAARGOS_362 (Prokaryotes > Bacteria > Alphaproteobacteria > Roseomonas)
Genes are placed on KEGG's reference pathway by orthology. The organism may not use every step.
Class: Metabolism > Xenobiotics biodegradation and metabolism

## Reactions
  1-Hydroxymethylnaphthalene => 1-Naphthaldehyde. 1-Hydroxymethylnaphthalene + NAD+ <=> 1-Naphthaldehyde + NADH + H+ (R06917, EC 1.1.1.1). Catalysed by S-(hydroxymethyl)glutathione dehydrogenase / alcohol dehydrogenase: CTJ15_10805; alcohol dehydrogenase, propanol-preferring: CTJ15_19115.
  (2-Naphthyl)methanol => 2-Naphthaldehyde. (2-Naphthyl)methanol + NAD+ <=> 2-Naphthaldehyde + NADH + H+ (R06927, EC 1.1.1.1). Catalysed by S-(hydroxymethyl)glutathione dehydrogenase / alcohol dehydrogenase: CTJ15_10805; alcohol dehydrogenase, propanol-preferring: CTJ15_19115.
